# Cell wall organisation > lignin > monolignol biosynthesis > ferulate 5-hydroxylase (F5H)

Organism: Durio zibethinus
Source: MapMan bin assignment (PLAZA 5.0)

Genes assigned to this bin (4):
Duzib132G0564, Duzib147G0024, Duzib187G1754, Duzib264G1125

Identifier: 21.6.1.6
Parent bin: Cell wall organisation > lignin > monolignol biosynthesis
